Organism: Beauveria bassiana ARSEF 2860. Proteins placed by automatic annotation (unreviewed entries).

Member: molybdopterin synthase sulfurtransferase (EC 2.8.1.11); molybdopterin-synthase adenylyltransferase (EC 2.7.7.80). Genes: uba4 (BBA_03059, J5JTJ5)
  [molybdopterin-synthase sulfur-carrier protein]-C-terminal Gly-Gly-AMP + S-sulfanyl-L-cysteinyl-[cysteine desulfurase] + AH2 = [molybdopterin-synthase sulfur-carrier protein]-C-terminal-Gly-aminoethanethioate + L-cysteinyl-[cysteine desulfurase] + A + AMP + 2 H(+) [RHEA:48612]
  [molybdopterin-synthase sulfur-carrier protein]-C-terminal Gly-Gly + ATP + H(+) = [molybdopterin-synthase sulfur-carrier protein]-C-terminal Gly-Gly-AMP + diphosphate [RHEA:43616]
Member: tRNA carboxymethyluridine synthase (EC 2.3.1.311). Genes: BBA_07100 (J4W0P2)
  uridine(34) in tRNA + acetyl-CoA + S-adenosyl-L-methionine + H2O = 5-(carboxymethyl)uridine(34) in tRNA + 5'-deoxyadenosine + L-methionine + CoA + 2 H(+) [RHEA:61020]
Other members. Genes: BBA_06503 (J4KMT4), NCS2 (BBA_04524, J4KNZ9), URM1 (BBA_04865, J4UN14), NCS6 (BBA_02838, J4UR54), BBA_06657 (J4W1C7), BBA_04864 (J5JVA2), BBA_03526 (J5K0G2), BBA_01232 (J5K1Q9)

Pathway: 5-methoxycarbonylmethyl-2-thiouridine-tRNA biosynthesis (trna modification) in Beauveria bassiana ARSEF 2860.
